IMP biosynthesis via de novo pathway in Tropilaelaps mercedesae

Class: Purine metabolism. Proteins placed by automatic annotation (unreviewed entries).

Sub-pathway: 5-amino-1-(5-phospho-D-ribosyl)imidazole from N(2)-formyl-N(1)-(5-phospho-D-ribosyl)glycinamide
Step 2 of 2: phosphoribosylformylglycinamidine cyclo-ligase (EC 6.3.3.1); phosphoribosylamine--glycine ligase (EC 6.3.4.13); phosphoribosylglycinamide formyltransferase 1 (EC 2.1.2.2). Genes: BIW11_06343 (A0A1V9XYM4)
  2-formamido-N(1)-(5-O-phospho-beta-D-ribosyl)acetamidine + ATP = 5-amino-1-(5-phospho-beta-D-ribosyl)imidazole + ADP + phosphate + H(+) [RHEA:23032]
  5-phospho-beta-D-ribosylamine + glycine + ATP = N(1)-(5-phospho-beta-D-ribosyl)glycinamide + ADP + phosphate + H(+) [RHEA:17453]
  N(1)-(5-phospho-beta-D-ribosyl)glycinamide + (6R)-10-formyltetrahydrofolate = N(2)-formyl-N(1)-(5-phospho-beta-D-ribosyl)glycinamide + (6S)-5,6,7,8-tetrahydrofolate + H(+) [RHEA:15053]

Sub-pathway: 5-amino-1-(5-phospho-D-ribosyl)imidazole-4-carboxamide from 5-amino-1-(5-phospho-D-ribosyl)imidazole-4-carboxylate
Step 2 of 2: adenylosuccinate lyase (EC 4.3.2.2). Genes: BIW11_11227 (A0A1V9XBZ3)
  N(6)-(1,2-dicarboxyethyl)-AMP = fumarate + AMP [RHEA:16853]
  (2S)-2-[5-amino-1-(5-phospho-beta-D-ribosyl)imidazole-4-carboxamido]succinate = 5-amino-1-(5-phospho-beta-D-ribosyl)imidazole-4-carboxamide + fumarate [RHEA:23920]

Sub-pathway: IMP from 5-formamido-1-(5-phospho-D-ribosyl)imidazole-4-carboxamide
Step 1 of 1: IMP cyclohydrolase (EC 3.5.4.10); phosphoribosylaminoimidazolecarboxamide formyltransferase (EC 2.1.2.3). Genes: BIW11_00208 (A0A1V9Y005)
  IMP + H2O = 5-formamido-1-(5-phospho-D-ribosyl)imidazole-4-carboxamide [RHEA:18445]
  (6R)-10-formyltetrahydrofolate + 5-amino-1-(5-phospho-beta-D-ribosyl)imidazole-4-carboxamide = 5-formamido-1-(5-phospho-D-ribosyl)imidazole-4-carboxamide + (6S)-5,6,7,8-tetrahydrofolate [RHEA:22192]
  10-formyldihydrofolate + 5-amino-1-(5-phospho-beta-D-ribosyl)imidazole-4-carboxamide = 5-formamido-1-(5-phospho-D-ribosyl)imidazole-4-carboxamide + 7,8-dihydrofolate [RHEA:59144]

Not placed at a step:
Other members. Genes: BIW11_05643 (A0A1V9Y1C1)
